Organism: Lacticaseibacillus thailandensis DSM 22698 = JCM 13996. Proteins placed by automatic annotation (unreviewed entries).

Sub-pathway: (R)-pantoate from 3-methyl-2-oxobutanoate
Step 2 of 2: 2-dehydropantoate 2-reductase (EC 1.1.1.169). Genes: FD19_GL001433 (A0A0R2CFZ0)
  (R)-pantoate + NADP(+) = 2-dehydropantoate + NADPH + H(+) [RHEA:16233]

Pathway: (R)-pantothenate biosynthesis (cofactor biosynthesis) in Lacticaseibacillus thailandensis DSM 22698 = JCM 13996.
